Cell wall organisation > cellulose > cellulose-hemicellulose network assembly
Manihot esculenta, MapMan bin assignment (MapMan store resource 540)

Identifier: 21.1.2
Parent bin: Cell wall organisation > cellulose
Child terms with annotated genes: Cell wall organisation > cellulose > cellulose-hemicellulose network assembly > regulatory protein (CTL) (2); Cell wall organisation > cellulose > cellulose-hemicellulose network assembly > regulatory protein (COB) (12); Cell wall organisation > cellulose > cellulose-hemicellulose network assembly > regulatory protein (KOBITO) (4)

Cell wall organisation > cellulose > cellulose-hemicellulose network assembly > regulatory protein (CTL) (2):
LOC110601114 manes.05g195100

Cell wall organisation > cellulose > cellulose-hemicellulose network assembly > regulatory protein (COB) (12):
LOC110601276, LOC110604867, LOC110609428, LOC110609429, LOC110611721, LOC110612920, LOC110617412, LOC110617753, LOC110617754, LOC110619711, LOC110625624, LOC110631415

Cell wall organisation > cellulose > cellulose-hemicellulose network assembly > regulatory protein (KOBITO) (4):
- LOC110613062 (glycosyltransferase-like KOBITO 1)
- LOC110620954 (glycosyltransferase-like At2g41451)
- LOC110622899 (glycosyltransferase-like At2g41451)
- LOC110626926 (glycosyltransferase-like KOBITO 1)
